Pyrimidine salvage in Alloactinosynnema L-07

Genome GCF_900070365.1 (Actinomycetota); 10 of 11 orthologous groups present.

- Cdd, Cytidine deaminase (COG0295; EC 3.5.4.5): BN1701_RS22565 (WP_054051958.1, 128 aa)
- SsnA, Cytosine deaminase (COG0402; EC 3.5.4.1): BN1701_RS04695 (WP_054045831.1, 454 aa), BN1701_RS21625 (WP_054051647.1, 433 aa), BN1701_RS26185 (WP_054053171.1, 435 aa)
- Upp, Uracil phosphoribosyltransferase (COG0035; EC 2.4.2.9): BN1701_RS22425 (WP_054051908.1, 207 aa)
- PyrR, Uracil phosphoribosyltransferase (COG2065; EC 2.4.2.9): BN1701_RS14305 (WP_054049110.1, 196 aa)
- Udk, Uridine kinase (COG0572; EC 2.7.1.48): BN1701_RS14405 (WP_231949601.1, 206 aa), BN1701_RS27905 (WP_231949935.1, 163 aa)
- DeoA, Thymidine phosphorylase (COG0213; EC 2.4.2.4): BN1701_RS22545 (WP_054056048.1, 426 aa)
- NrdB, Ribonucleotide reductase beta subunit (COG0208; EC 1.17.4.1): BN1701_RS13565 (WP_231949592.1, 342 aa)
- NrdA, Ribonucleotide reductase alpha subunit (COG0209; EC 1.17.4.1): BN1701_RS13560 (WP_082860335.1, 765 aa), BN1701_RS37080 (WP_054045518.1, 1373 aa)
- Tdk, Thymidine kinase (COG1435; EC 2.7.1.21): BN1701_RS10025 (WP_054047679.1, 252 aa)
- URH1, Pyrimidine-specific ribonucleoside hydrolase (COG1957; EC 3.2.2.8): BN1701_RS18405 (WP_054050495.1, 313 aa)
Not found in this genome: Udp (COG2820)
